Exopolysaccharide biosynthesis - Agrobacterium cucumeris
KEGG pathway acuc00543
Organism: Agrobacterium cucumeris (Prokaryotes > Bacteria > Alphaproteobacteria > Agrobacterium)
Projected from a reference pathway through KEGG orthologs, so not all of it need apply to this organism.
Class: Metabolism > Glycan biosynthesis and metabolism

Genes:
cysE (KZ699_06310): serine O-acetyltransferase [K00640; EC 2.3.1.30]
KZ699_16135: sugar transferase [K16566]
KZ699_20600: glycosyltransferase family 2 protein [K16557; EC 2.4.-.-]
KZ699_20605: glycosyl transferase family 1 [K16558; EC 2.-.-.-]
KZ699_20595: glycosyltransferase [K16556; EC 2.4.-.-]
KZ699_01685: acyltransferase [K16568]
KZ699_20590: glycosyltransferase [K16555; EC 2.4.-.-]
KZ699_20635: glycosyltransferase [K16564; EC 2.4.-.-]
KZ699_20625: glycosyltransferase [K16562; EC 2.4.-.-]
KZ699_20615: acyltransferase [K16560]
KZ699_20630: polysaccharide pyruvyl transferase family protein [K16563]
